One subsystem of EMBL GEMs Pseudorhodobacter aquimaris KCTC 23043, a genome-scale metabolic model of Pseudorhodobacter aquimaris KCTC 23043: 64 reactions and 62 genes.
The model file names no subsystems; reactions are grouped by the subsystem or pathway that their identifiers have in BiGG, VMH, KEGG or MetaCyc, so a group may be only a fragment of its pathway.

- H+ [extracellular space] + 2-Phosphoglycolate [extracellular space] <=> 2-Phosphoglycolate [cytosol] + H+ [cytosol]. 2 Phosphoglycolate transport inout via proton symport, no gene assigned.
- 3'-AMP [extracellular space] + H+ [extracellular space] <=> H+ [cytosol] + 3'-AMP [cytosol]. 3  AMP transport inout via proton symport, no gene assigned.
- 3'-cmp [extracellular space] + H+ [extracellular space] <=> H+ [cytosol] + 3'-cmp [cytosol]. 3  CMP transport in via proton symport, no gene assigned.
- 3'-GMP [extracellular space] + H+ [extracellular space] <=> H+ [cytosol] + 3'-GMP [cytosol]. Guanosine 3  phsophate transport inout via proton symport, no gene assigned.
- 3'-UMP [extracellular space] + H+ [extracellular space] <=> H+ [cytosol] + 3'-UMP [cytosol]. 3  UMP transport in via proton symport, no gene assigned.
- L Arabinitol [extracellular space] <=> L Arabinitol [cytosol]. L arabinitol transport via passive diffusion, no gene assigned.
- 4-Aminobenzoate [extracellular space] <=> 4-Aminobenzoate [cytosol]. 4 aminobenzoate extracellular to cytosol, no gene assigned.
- L-Arabinose [extracellular space] + H+ [extracellular space] <=> L-Arabinose [cytosol] + H+ [cytosol]. L-arabinose transport via proton symport, encoded by WP_050528708.1.
- L-Asparagine [extracellular space] + H+ [extracellular space] <=> L-Asparagine [cytosol] + H+ [cytosol]. L asparagine reversible transport via proton symport, no gene assigned.
- R R 2 3 Butanediol [cytosol] <=> R R 2 3 Butanediol [extracellular space]. R R  butanediol transport, no gene assigned.
- ATP [cytosol] + Cadmium [cytosol] + H2O [cytosol] => ADP [cytosol] + H+ [cytosol] + Phosphate [cytosol] + Cadmium [extracellular space]. Cadmium transport out via ABC system (EC 3.6.3.46), encoded by WP_050526749.1 or WP_050526770.1.
- Cadmium [cytosol] + H+ [extracellular space] + Potassium [extracellular space] => H+ [cytosol] + Potassium [cytosol] + Cadmium [extracellular space]. Cadminum transport out via antiport, encoded by WP_050525816.1.
- ATP [cytosol] + H2O [cytosol] + Choline [extracellular space] => ADP [cytosol] + Choline [cytosol] + H+ [cytosol] + Phosphate [cytosol]. Choline transport via ABC system, encoded by WP_050525986.1 and WP_050525987.1 and WP_050525988.1 and WP_050525991.1.
- ATP [cytosol] + H2O [cytosol] + Choline sulfate [extracellular space] => ADP [cytosol] + H+ [cytosol] + Phosphate [cytosol] + Choline sulfate [cytosol]. Choline sulfate transport in via ABC system, no gene assigned.
- Citrate [extracellular space] + H+ [extracellular space] + Nickel [extracellular space] => Citrate [cytosol] + H+ [cytosol] + Nickel [cytosol]. Citrate transport in via Ni complex, no gene assigned.
- ATP [cytosol] + Cu2+ [cytosol] + H2O [cytosol] => ADP [cytosol] + H+ [cytosol] + Phosphate [cytosol] + Cu2+ [extracellular space]. Copper export via ATPase (EC 3.6.3.4), encoded by WP_050528131.1.
- 1-deoxy-D-xylulose [extracellular space] <=> 1-deoxy-D-xylulose [periplasm]. 1-deoxy-d-xyluose transport, no gene assigned.
- Ethanolamine [extracellular space] + H+ [extracellular space] => Ethanolamine [cytosol] + H+ [cytosol]. Ethanolamine transport inout via proton symport, encoded by WP_050526437.1.
- ATP [cytosol] + H2O [cytosol] + Fe2+ [extracellular space] => ADP [cytosol] + Fe2+ [cytosol] + H+ [cytosol] + Phosphate [cytosol]. Iron (II) transport via ABC system, encoded by WP_050526378.1.
- ATP [cytosol] + H2O [cytosol] + Fe3+ [extracellular space] => ADP [cytosol] + Fe3+ [cytosol] + H+ [cytosol] + Phosphate [cytosol]. Iron (III) transport via ABC system (EC 3.6.3.30), encoded by WP_050528435.1 and WP_050528436.1 and WP_083445114.1.
- ATP [cytosol] + H2O [cytosol] + 2 Citrate [extracellular space] + Fe3+ [extracellular space] => ADP [cytosol] + 2 Citrate [cytosol] + Fe3+ [cytosol] + H+ [cytosol] + Phosphate [cytosol]. Iron  III  dicitrate transport via ABC system, encoded by WP_050527001.1 and WP_050527002.1 and WP_050527003.1.
- Phosphoenolpyruvate [cytosol] + D-Fructose [extracellular space] => D-Fructose 1-phosphate [cytosol] + Pyruvate [cytosol]. D-fructose transport via PEP:Pyr PTS, encoded by WP_050526923.1.
- Fumarate [extracellular space] + H+ [extracellular space] <=> Fumarate [cytosol] + H+ [cytosol]. Fumarate reversible transport via symport, no gene assigned.
- D-Galacturonate [extracellular space] + H+ [extracellular space] <=> D-Galacturonate [cytosol] + H+ [cytosol]. D-galacturonate transport via proton symport, reversible, no gene assigned.
- ATP [cytosol] + H2O [cytosol] + D-Glucose [extracellular space] => ADP [cytosol] + D-Glucose [cytosol] + H+ [cytosol] + Phosphate [cytosol]. D-glucose transport via ABC system (EC 3.6.3.17), encoded by WP_050526867.1 and WP_050526868.1 and WP_050527567.1.
- ATP [cytosol] + H2O [cytosol] + L-Glutamine [extracellular space] => ADP [cytosol] + L-Glutamine [cytosol] + H+ [cytosol] + Phosphate [cytosol]. L-glutamine transport via ABC system (EC 3.6.3.21), encoded by WP_050528627.1 and WP_050528628.1 and WP_050528629.1.
- ATP [cytosol] + H2O [cytosol] + Glycine [periplasm] => ADP [cytosol] + Glycine [cytosol] + H+ [cytosol] + Phosphate [cytosol]. Glycine transport via ABC system, encoded by WP_050525427.1 and WP_050525428.1 and WP_050525429.1 and WP_050525430.1.
- ATP [cytosol] + H2O [cytosol] + Glycine betaine [extracellular space] => ADP [cytosol] + Glycine betaine [cytosol] + H+ [cytosol] + Phosphate [cytosol]. Glycine betaine transport via ABC system, encoded by WP_050525986.1 and WP_050525987.1 and WP_050525988.1 and WP_050525991.1.
- Glycine betaine [extracellular space] + H+ [extracellular space] <=> Glycine betaine [cytosol] + H+ [cytosol]. Glycine betaine transport via proton symport, reversible, encoded by WP_050525569.1.
- ATP [cytosol] + H2O [cytosol] + Glycerol 3-phosphate [extracellular space] => ADP [cytosol] + Glycerol 3-phosphate [cytosol] + H+ [cytosol] + Phosphate [cytosol]. Sn-Glycerol 3-phosphate transport via ABC system (EC 3.6.3.20), encoded by WP_050527567.1 and WP_050527568.1 and WP_050527569.1 and WP_050527570.1.
- Carbonic acid [extracellular space] <=> Carbonic acid [cytosol]. H2CO3TP, no gene assigned.
- ATP [cytosol] + H2O [cytosol] + Hexanesulfonate [extracellular space] => ADP [cytosol] + H+ [cytosol] + Phosphate [cytosol] + Hexanesulfonate [cytosol]. Hexanesulfonate transport via ABC system, no gene assigned.
- Hg2+ [extracellular space] <=> Hg2+ [cytosol]. Mercury transport, no gene assigned.
- Indole 3 acetaldehyde [cytosol] <=> Indole 3 acetaldehyde [extracellular space]. Indoleacetaldehyde transport  extracellular, no gene assigned.
- H+ [extracellular space] + Myo-Inositol [extracellular space] <=> H+ [cytosol] + Myo-Inositol [cytosol]. Inositol transport in via proton symport, no gene assigned.
- ATP [cytosol] + H2O [cytosol] + Maltose [extracellular space] => ADP [cytosol] + H+ [cytosol] + Maltose [cytosol] + Phosphate [cytosol]. Maltose transport via ABC system (EC 3.6.3.19), encoded by WP_050526867.1 and WP_050526868.1 and WP_050527567.1.
- ATP [cytosol] + H2O [cytosol] + Maltoheptaose [extracellular space] => ADP [cytosol] + H+ [cytosol] + Maltoheptaose [cytosol] + Phosphate [cytosol]. MALTHPabc, encoded by WP_050526867.1 and WP_050526868.1 and WP_050527567.1.
- H+ [extracellular space] + D-Mannose 6-phosphate [extracellular space] <=> H+ [cytosol] + D-Mannose 6-phosphate [cytosol]. MAN6P transport inout via proton symport, no gene assigned.
- ATP [cytosol] + H2O [cytosol] + L-Methionine [extracellular space] => ADP [cytosol] + H+ [cytosol] + L-Methionine [cytosol] + Phosphate [cytosol]. L-methionine transport via ABC system, encoded by WP_050527389.1 and WP_050527424.1 and WP_050527425.1.
- Magnesium [extracellular space] => Magnesium [cytosol]. Magnesium transport in/out via permease (no H+), encoded by WP_050526059.1.
- H+ [periplasm] + Ammonium [periplasm] => H+ [cytosol] + Ammonium [cytosol]. Ammonia ireversible transport (periplasm), encoded by WP_050528029.1.
- H+ [periplasm] + Undecaprenyl diphosphate galactose-rhamnose-mannose-abequose-acetyl [cytosol] => H+ [cytosol] + Undecaprenyl diphosphate galactose-rhamnose-mannose-abequose-acetyl [periplasm]. O-antigen unit (O5) translocase, no gene assigned.
- Undecaprenyl diphosphate galactose-rhamnose-mannose-abequose-acetyl [periplasm] => Undecaprenyl diphosphate galactose-rhamnose-mannose-abequose-acetyl [extracellular space]. O-antigen unit (O5) translocase, no gene assigned.
- ATP [cytosol] + H2O [cytosol] + Phosphate [extracellular space] => ADP [cytosol] + H+ [cytosol] + 2 Phosphate [cytosol]. Phosphate transport via ABC system (EC 3.6.3.27), encoded by WP_083445137.1.
- 3 Sodium [extracellular space] + Phosphate [extracellular space] => 3 Sodium [cytosol] + Phosphate [cytosol]. Phosphate transport in/out via three Na+ symporter, encoded by WP_050527941.1.
- ATP [cytosol] + H2O [cytosol] + L-Proline [extracellular space] => ADP [cytosol] + H+ [cytosol] + Phosphate [cytosol] + L-Proline [cytosol]. L-proline transport via ABC system, encoded by WP_050526827.1 and WP_050526828.1 and WP_050526829.1.
- ATP [cytosol] + H2O [cytosol] + Putrescine [extracellular space] => ADP [cytosol] + H+ [cytosol] + Phosphate [cytosol] + Putrescine [cytosol]. Putrescine transport via ABC system (EC 3.6.3.31), encoded by (WP_050525587.1 and WP_050528543.1 and WP_050528545.1 and WP_050528546.1) or (WP_050525633.1 and WP_050525634.1 and WP_050528543.1 and WP_050528544.1) or (WP_050525908.1 and WP_050528544.1 and WP_050528545.1 and WP_050528546.1).
- Putrescine [cytosol] + Agmatine [periplasm] <=> Agmatine [cytosol] + Putrescine [periplasm]. Agmatine/putrescine antiporter (periplasm), encoded by WP_050527703.1.
- H+ [extracellular space] + Raffinose [extracellular space] => H+ [cytosol] + Raffinose [cytosol]. Raffinose transport in via proton symport, no gene assigned.
- ATP [cytosol] + H2O [cytosol] + D-Ribose [extracellular space] => ADP [cytosol] + H+ [cytosol] + Phosphate [cytosol] + D-Ribose [cytosol]. D-ribose transport via ABC system (EC 3.6.3.17), encoded by WP_050526867.1 and WP_050526868.1 and WP_050527567.1.
- H+ [extracellular space] + Sulfate [extracellular space] => H+ [cytosol] + Sulfate [cytosol]. Sulfate transport in via proton symport, encoded by WP_050527736.1 or WP_050528718.1.
- ATP [cytosol] + H2O [cytosol] + Spermidine [extracellular space] => ADP [cytosol] + H+ [cytosol] + Phosphate [cytosol] + Spermidine [cytosol]. Spermidine transport via ABC system (EC 3.6.3.31), encoded by (WP_050525587.1 and WP_050528543.1 and WP_050528545.1 and WP_050528546.1) or (WP_050525908.1 and WP_050528544.1 and WP_050528545.1 and WP_050528546.1).
- Sulfur [extracellular space] <=> Sulfur [cytosol]. Sulfur diffusion, spontaneous (no gene).
- ATP [cytosol] + H2O [cytosol] + Sucrose [periplasm] => ADP [cytosol] + H+ [cytosol] + Phosphate [cytosol] + Sucrose [cytosol]. Sucrose ABC transporter (periplasm), encoded by WP_050528270.1 and WP_050528278.1 and WP_050528279.1 and WP_050528280.1.
- ATP [cytosol] + H2O [cytosol] + Sulfate [extracellular space] => ADP [cytosol] + H+ [cytosol] + Phosphate [cytosol] + Sulfate [cytosol]. Sulfate transport via ABC system (EC 3.6.3.25), encoded by WP_050528718.1.
- Succinate [cytosol] + L-tartrate [extracellular space] <=> L-tartrate [cytosol] + Succinate [extracellular space]. Tartrate/succinate antiporter, no gene assigned.
- ATP [cytosol] + H2O [cytosol] + Thiamin [extracellular space] => ADP [cytosol] + H+ [cytosol] + Phosphate [cytosol] + Thiamin [cytosol]. Thiamine transport via ABC system, encoded by WP_050527980.1 and WP_050527981.1 and WP_050527982.1.
- ATP [cytosol] + H2O [cytosol] + Trehalose [extracellular space] => ADP [cytosol] + H+ [cytosol] + Phosphate [cytosol] + Trehalose [cytosol]. Trehalose  transport via ABC system, encoded by WP_050526867.1 and WP_050526868.1 and WP_050527567.1.
- ATP [cytosol] + H2O [cytosol] + Thiosulfate [extracellular space] => ADP [cytosol] + H+ [cytosol] + Phosphate [cytosol] + Thiosulfate [cytosol]. Thiosulfate transport via ABC system (EC 3.6.3.25), encoded by WP_050528718.1.
- H+ [extracellular space] + Uracil [extracellular space] => H+ [cytosol] + Uracil [cytosol]. Uracil transport in via proton symport, encoded by WP_050526083.1.
- H+ [extracellular space] + Xanthine [extracellular space] => H+ [cytosol] + Xanthine [cytosol]. Xanthine transport in via proton symport, encoded by WP_050525582.1.
- ATP [cytosol] + H2O [cytosol] + D-Xylose [extracellular space] => ADP [cytosol] + H+ [cytosol] + Phosphate [cytosol] + D-Xylose [cytosol]. D-xylose transport via ABC system, encoded by WP_050526867.1 and WP_050526868.1 and WP_050527567.1.
- H+ [extracellular space] + D-Xylose [extracellular space] => H+ [cytosol] + D-Xylose [cytosol]. D-xylose transport in via proton symport, encoded by WP_050528708.1.
- Zinc [cytosol] + H+ [extracellular space] + Potassium [extracellular space] => H+ [cytosol] + Potassium [cytosol] + Zinc [extracellular space]. Zinc transport out via antiport, encoded by WP_050525816.1.

Genes: WP_050527703.1, WP_050528708.1, WP_050526749.1, WP_050526770.1, WP_050525816.1, WP_050525986.1, WP_050525987.1, WP_050525988.1, WP_050525991.1, WP_050528131.1, WP_050526437.1, WP_050526378.1, WP_050528435.1, WP_050528436.1, WP_083445114.1, WP_050527001.1, WP_050527002.1, WP_050527003.1, WP_050526923.1, WP_050526867.1, WP_050526868.1, WP_050527567.1, WP_050528627.1, WP_050528628.1, WP_050528629.1, WP_050525427.1, WP_050525428.1, WP_050525429.1, WP_050525430.1, WP_050525569.1, WP_050527568.1, WP_050527569.1, WP_050527570.1, WP_050527389.1, WP_050527424.1, WP_050527425.1, WP_050526059.1, WP_050528029.1, WP_083445137.1, WP_050527941.1, WP_050526827.1, WP_050526828.1, WP_050526829.1, WP_050525587.1, WP_050528543.1, WP_050528545.1, WP_050528546.1, WP_050525633.1, WP_050525634.1, WP_050528544.1, WP_050525908.1, WP_050527736.1, WP_050528718.1, WP_050528270.1, WP_050528278.1, WP_050528279.1, WP_050528280.1, WP_050527980.1, WP_050527981.1, WP_050527982.1, WP_050526083.1, WP_050525582.1

Subsystem: Transport